Organism: Neonectria ditissima. Proteins placed by automatic annotation (unreviewed entries).

Other members. Genes: AK830_g6248 (A0A0P7BJU0)

Pathway: UMP biosynthesis via salvage pathway (pyrimidine metabolism) in Neonectria ditissima.
